AGORA2 Paraeggerthella hongkongensis RC2 2, a genome-scale metabolic model of Paraeggerthella hongkongensis RC2 2: subsystems with one or two reactions
Reactions are grouped by the subsystem they have in other AGORA2 strains.

Carbon fixation pathways in prokaryotes
- 3-hydroxypropanoyl-CoA(4-) <-> H2O + acryloyl-CoA(4-) in the cytoplasm. 3-Hydroxypropionyl-CoA hydro-lyase, encoded by C1879_RS01710 or C1879_RS06610.

Butanoate metabolism
- crotonoyl-CoA(4-) + H+ + NADH <-> Butanoyl-CoA + NAD+ in the cytoplasm. acyl-CoA dehydrogenase (butanoyl-CoA) (EC 1.3.8.1), encoded by C1879_RS01675 or C1879_RS09265.

Aminobenzoate degradation
- Benzamide + H2O -> benzoate + Ammonium in the cytoplasm. Acylamide aminohydrolase (EC 3.5.1.4), encoded by C1879_RS05150.

Benzoate degradation
- 2-Carboxy-2,5-dihydro-5-oxofuran-2-acetate + H+ -> 5-Oxo-4,5-dihydrofuran-2-acetate + CO2 in the cytoplasm. 4-carboxymuconolactone decarboxylase (EC 4.1.1.44), encoded by C1879_RS08510.

Lysine metabolism
- meso-2,6-Diaminoheptanedioate + H+ -> CO2 + L-lysine in the cytoplasm. diaminopimelate decarboxylase (EC 4.1.1.20), encoded by C1879_RS11235.
- L-2-Amino-6-oxopimelate -> H2O + H+ + 2,3,4,5-Tetrahydrodipicolinate in the cytoplasm. L-2-Amino-6-oxopimelate conversion to 2,3,4,5-Tetrahydrodipicolinate (spontaneous), no gene assigned.

Others
- NG,NG-Dimethyl-L-arginine + H2O <-> L-citrulline + Dimethylamine in the cytoplasm. NG,NG-Dimethyl-L-arginine dimethylamidohydrolase (EC 3.5.3.18), encoded by C1879_RS08335 or C1879_RS08595.
- H2O + Peptide-L-methionine + Oxidized thioredoxin <-> Peptide-L-methionine (R)-S-oxide + Reduced thioredoxin in the cytoplasm. Peptide-methionine thioredoxin-disulfide S-oxidoreductase, encoded by C1879_RS06685.

Drug metabolism
- Dopamine + H+ + NADH -> H2O + m-Tyramine + NAD+ in the cytoplasm. Dopamine dehydroxylase, encoded by Dadh.

Nucleotide sugar metabolism
- dTTP + D-Glucose 1-phosphate + H+ -> dTDP-glucose(2-) + Diphosphate in the cytoplasm. Glucose-1-Phosphate Thymidylyltransferase (EC 2.7.7.24), encoded by C1879_RS10760.
- dTDP-glucose(2-) -> dTDP-4-dehydro-6-deoxy-alpha-D-glucose(2-) + H2O in the cytoplasm. DTDPglucose 4, 6-Dehydratase (EC 4.2.1.46), encoded by C1879_RS10790.

Galactose metabolism
- D-Glucose 1-phosphate + H+ + UTP <-> Diphosphate + UDPglucose in the cytoplasm. UTP-Glucose-1-Phosphate Uridylyltransferase (EC 2.7.7.9), encoded by C1879_RS04290.
- UDPglucose <-> UDP-D-galactose(2-) in the cytoplasm. UDPglucose 4-Epimerase (EC 5.1.3.2), encoded by C1879_RS04915.

tRNA Charging
- L-Glutamyl-tRNA(Glu) + H+ + NADPH -> L-Glutamate 1-semialdehyde + NADP+ + tRNA (Glu) in the cytoplasm. glutamyl-tRNA reductase (EC 1.2.1.70), encoded by C1879_RS08015.
- ATP + L-glutamate + tRNA (Glu) -> AMP + L-Glutamyl-tRNA(Glu) + Diphosphate in the cytoplasm. Glutamyl-tRNA synthetase (EC 6.1.1.17), encoded by C1879_RS00990.

Tetrahydrobiopterin metabolism
- GTP + H2O -> 7,8-dihydroneopterin 3-triphosphate(4-) + Formate + H+ in the cytoplasm. GTP Cyclohydrolase I (EC 3.5.4.16), encoded by C1879_RS03705.

Miscellaneous
- CO2 + H2O <-> H+ + Bicarbonate in the cytoplasm. Carboxylic Acid Dissociation (EC 4.2.1.1), encoded by C1879_RS02445.

Nitrogen metabolism
- 16 ATP + 8 Reduced ferredoxin + 16 H2O + 2 Nitrogen -> 16 ADP + 8 Oxidized ferredoxin + 2 Hydrogen + 12 H+ + 4 Ammonium + 16 phosphate in the cytoplasm. Nitrogenase (EC 1.19.6.1), encoded by C1879_RS05700.

Oxidative phosphorylation
- H2O + Diphosphate -> H+ + 2 phosphate in the cytoplasm. Inorganic Diphosphatase (EC 3.6.1.1), encoded by C1879_RS12145.

Selenoamino acid metabolism
- ATP + H2O + Selenide -> AMP + phosphate + Selenophosphate in the cytoplasm. Selenophosphate Synthase (EC 2.7.9.3), encoded by C1879_RS00230.

Lipopolysaccharide biosynthesis
- dTDP-4-dehydro-6-deoxy-L-mannose(2-) + H+ + NADPH <-> dTDP-L-rhamnose + NADP+ in the cytoplasm. dTDP-4-dehydrorhamnose reductase, reversible (EC 1.1.1.133), encoded by C1879_RS10765.

ROS detoxification
- Hydrogen peroxide + Reduced thioredoxin -> 2 H2O + Oxidized thioredoxin in the cytoplasm. hydrogen peroxide reductase (thioredoxin) (EC 1.11.1.7), encoded by C1879_RS06700.
- 2 Hydrogen peroxide -> 2 H2O + O2 in the cytoplasm. Hydrogen-Peroxide:Hydrogen-Peroxide Oxidoreductase Ec:1.11.1.6, encoded by C1879_RS03925.

Sulfur metabolism
- H+ + NADPH + Oxidized thioredoxin <-> NADP+ + Reduced thioredoxin in the cytoplasm. Thioredoxin reductase (EC 1.8.1.9), encoded by C1879_RS06680 or C1879_RS06000.